A KEGG organism pathway
Organism: Emergencia sp. JLR.KK010 (Prokaryotes > Bacteria > Clostridia > Emergencia)
Genes are placed on KEGG's reference pathway by orthology. The organism may not use every step.
Only part of this genome's gene assignments is listed here.

Genes
  pfkA (V1225_06255): 6-phosphofructokinase 1 [K00850; EC 2.7.1.11]
  rho (V1225_01130): transcription termination factor Rho [K03628]
  dnaK (V1225_12390): molecular chaperone DnaK [K04043]
  groL (V1225_05510): chaperonin GroEL [K04077; EC 5.6.1.7]
  V1225_14055: DEAD/DEAH box helicase [K05592; EC 5.6.2.7]
  rnr (V1225_08500): ribonuclease R [K12573; EC 3.1.13.1]
  rny (V1225_07495): ribonucrease Y [K18682; EC 3.1.-.-]

This pathway is RNA degradation - Emergencia sp. JLR.KK010.
KEGG pathway emj03018
Class: Genetic Information Processing > Folding, sorting and degradation
